Glycine biosynthesis in Zunongwangia atlantica 22II14-10F7

Class: Amino-acid biosynthesis. Proteins placed by automatic annotation (unreviewed entries).

Sub-pathway: glycine from L-serine
Step 1 of 1: glycine hydroxymethyltransferase (EC 2.1.2.1). Genes: glyA (IIF7_15850, A0A1Y1T0C8)
  (6R)-5,10-methylene-5,6,7,8-tetrahydrofolate + glycine + H2O = (6S)-5,6,7,8-tetrahydrofolate + L-serine [RHEA:15481]
